# Purine metabolism - Shigella sonnei Ss046
KEGG pathway ssn00230
Organism: Shigella sonnei Ss046 (Prokaryotes > Bacteria > Enterobacteria > Shigella)
Projected from a reference pathway through KEGG orthologs, so not all of it need apply to this organism.
Class: Metabolism > Nucleotide metabolism

[De novo purine biosynthesis, PRPP + glutamine => IMP (module M00048, complete in this genome)]
1. 5-Phospho-alpha-D-ribose 1-diphosphate + L-Glutamine => 5-Phosphoribosylamine. 5-Phosphoribosylamine + Diphosphate + L-Glutamate <=> L-Glutamine + 5-Phospho-alpha-D-ribose 1-diphosphate + H2O (R01072, EC 2.4.2.14). Catalysed by amidophosphoribosyltransferase: purF (SSON_2370).
2. 5-Phosphoribosylamine => 5'-Phosphoribosylglycinamide. ATP + 5-Phosphoribosylamine + Glycine <=> ADP + Orthophosphate + 5'-Phosphoribosylglycinamide (R04144, EC 6.3.4.13). Catalysed by phosphoribosylamine---glycine ligase: purD (SSON_4178).
3. 5'-Phosphoribosylglycinamide => 5'-Phosphoribosyl-N-formylglycinamide. 10-Formyltetrahydrofolate + 5'-Phosphoribosylglycinamide <=> Tetrahydrofolate + 5'-Phosphoribosyl-N-formylglycinamide (R04325, EC 2.1.2.2). Catalysed by phosphoribosylglycinamide formyltransferase 1: purN (SSON_2582). Alternatively: Formate + ATP + 5'-Phosphoribosylglycinamide <=> ADP + Orthophosphate + 5'-Phosphoribosyl-N-formylglycinamide (R06974, EC 6.3.1.21). Catalysed by phosphoribosylglycinamide formyltransferase 2: purT (SSON_1299).
4. 5'-Phosphoribosyl-N-formylglycinamide => 2-(Formamido)-N1-(5'-phosphoribosyl)acetamidine. ATP + 5'-Phosphoribosyl-N-formylglycinamide + L-Glutamine + H2O <=> ADP + Orthophosphate + 2-(Formamido)-N1-(5'-phosphoribosyl)acetamidine + L-Glutamate (R04463, EC 6.3.5.3). Catalysed by phosphoribosylformylglycinamidine synthase: purL (SSON_2640).
5. 2-(Formamido)-N1-(5'-phosphoribosyl)acetamidine => Aminoimidazole ribotide. ATP + 2-(Formamido)-N1-(5'-phosphoribosyl)acetamidine <=> ADP + Orthophosphate + Aminoimidazole ribotide (R04208, EC 6.3.3.1). Catalysed by phosphoribosylformylglycinamidine cyclo-ligase: purM (SSON_2581).
6. Aminoimidazole ribotide => 5-Carboxyamino-1-(5-phospho-D-ribosyl)imidazole. ATP + Aminoimidazole ribotide + HCO3- <=> ADP + Orthophosphate + 5-Carboxyamino-1-(5-phospho-D-ribosyl)imidazole (R07404, EC 6.3.4.18). Catalysed by 5-(carboxyamino)imidazole ribonucleotide synthase: purK (SSON_0496).
7. 5-Carboxyamino-1-(5-phospho-D-ribosyl)imidazole <=> 1-(5-Phospho-D-ribosyl)-5-amino-4-imidazolecarboxylate (R07405, EC 5.4.99.18). Catalysed by 5-(carboxyamino)imidazole ribonucleotide mutase: purE (SSON_0495).
8. 1-(5-Phospho-D-ribosyl)-5-amino-4-imidazolecarboxylate <=> 1-(5'-Phosphoribosyl)-5-amino-4-(N-succinocarboxamide)-imidazole. ATP + 1-(5-Phospho-D-ribosyl)-5-amino-4-imidazolecarboxylate + L-Aspartate <=> ADP + Orthophosphate + 1-(5'-Phosphoribosyl)-5-amino-4-(N-succinocarboxamide)-imidazole (R04591, EC 6.3.2.6). Catalysed by phosphoribosylaminoimidazole-succinocarboxamide synthase: purC (SSON_2557).
9. 1-(5'-Phosphoribosyl)-5-amino-4-(N-succinocarboxamide)-imidazole <=> 1-(5'-Phosphoribosyl)-5-amino-4-imidazolecarboxamide. 1-(5'-Phosphoribosyl)-5-amino-4-(N-succinocarboxamide)-imidazole <=> Fumarate + 1-(5'-Phosphoribosyl)-5-amino-4-imidazolecarboxamide (R04559, EC 4.3.2.2). Catalysed by adenylosuccinate lyase: purB (SSON_1149).
10. 1-(5'-Phosphoribosyl)-5-amino-4-imidazolecarboxamide => 1-(5'-Phosphoribosyl)-5-formamido-4-imidazolecarboxamide. 10-Formyltetrahydrofolate + 1-(5'-Phosphoribosyl)-5-amino-4-imidazolecarboxamide <=> Tetrahydrofolate + 1-(5'-Phosphoribosyl)-5-formamido-4-imidazolecarboxamide (R04560, EC 2.1.2.3). Catalysed by phosphoribosylaminoimidazolecarboxamide formyltransferase / IMP cyclohydrolase: purH (SSON_4179).
11. 1-(5'-Phosphoribosyl)-5-formamido-4-imidazolecarboxamide <=> IMP. IMP + H2O <=> 1-(5'-Phosphoribosyl)-5-formamido-4-imidazolecarboxamide (R01127, EC 3.5.4.10). Catalysed by phosphoribosylaminoimidazolecarboxamide formyltransferase / IMP cyclohydrolase: purH.

[Adenine ribonucleotide degradation, AMP => Urate (module M00958, complete in this genome)]
1. AMP => IMP. Reaction R00181. No gene is listed for this step.
2. IMP => Inosine. IMP + H2O <=> Inosine + Orthophosphate (R01126, EC 3.1.3.5, 3.1.3.-). Catalysed by 5'-nucleotidase: nagD (SSON_0629); 5'/3'-nucleotidase: surE (SSON_2892); 5'-nucleotidase / UDP-sugar diphosphatase: ushA (SSON_0469), ushA (SSON_P147); GMP/IMP 5'-nucleotidase: yrfG (SSON_3530).
3. From the substrate of step 1: AMP => Adenosine. AMP + H2O <=> Adenosine + Orthophosphate (R00183, EC 3.1.3.5). Catalysed by 5'-nucleotidase: nagD; 5'/3'-nucleotidase: surE; 5'-nucleotidase / UDP-sugar diphosphatase: ushA.
4. Adenosine => Inosine. Adenosine + H2O <=> Inosine + Ammonia (R01560, EC 3.5.4.4). Catalysed by adenosine deaminase: add (SSON_1535); purine-nucleoside/S-methyl-5'-thioadenosine phosphorylase / adenosine deaminase: yfiH (SSON_2719).
5. Inosine <=> Hypoxanthine. Inosine + Orthophosphate <=> Hypoxanthine + alpha-D-Ribose 1-phosphate (R01863, EC 2.4.2.1). Catalysed by purine-nucleoside phosphorylase: deoD (SSON_4535); purine-nucleoside/S-methyl-5'-thioadenosine phosphorylase / adenosine deaminase: yfiH; purine/pyrimidine-nucleoside phosphorylase: yaiE (SSON_0367).
6. Hypoxanthine => Xanthine. Hypoxanthine + NAD+ + H2O <=> Xanthine + NADH + H+ (R01768, EC 1.17.1.4). Catalysed by xanthine dehydrogenase molybdenum-binding subunit: SSON_3017; xanthine dehydrogenase FAD-binding subunit: ygeT (SSON_3018); xanthine dehydrogenase iron-sulfur-binding subunit: SSON_3019.
7. Xanthine => Urate. Xanthine + NAD+ + H2O <=> Urate + NADH + H+ (R02103, EC 1.17.1.4). Catalysed by xanthine dehydrogenase molybdenum-binding subunit: SSON_3017; xanthine dehydrogenase FAD-binding subunit: ygeT; xanthine dehydrogenase iron-sulfur-binding subunit: SSON_3019.

[Guanine ribonucleotide biosynthesis, IMP => GDP,GTP (module M00050, complete in this genome)]
1. IMP => Xanthosine 5'-phosphate. IMP + NAD+ + H2O <=> Xanthosine 5'-phosphate + NADH + H+ (R01130, EC 1.1.1.205). Catalysed by IMP dehydrogenase: guaB (SSON_2590).
2. Xanthosine 5'-phosphate => GMP. ATP + Xanthosine 5'-phosphate + Ammonia <=> AMP + Diphosphate + GMP (R01230, EC 6.3.5.2). Catalysed by GMP synthase (glutamine-hydrolysing): guaA (SSON_2589). Alternatively: ATP + Xanthosine 5'-phosphate + L-Glutamine + H2O <=> AMP + Diphosphate + GMP + L-Glutamate (R01231, EC 6.3.5.2). Catalysed by GMP synthase (glutamine-hydrolysing): guaA.
3. GMP <=> GDP. ATP + GMP <=> ADP + GDP (R00332, EC 2.7.4.8). Catalysed by guanylate kinase: gmk (SSON_3757).
4. GDP <=> GTP. ATP + GDP <=> ADP + GTP (R00330, EC 2.7.4.6). Catalysed by nucleoside-diphosphate kinase: ndk (SSON_2600).

[Adenine ribonucleotide biosynthesis, IMP => ADP,ATP (module M00049, complete in this genome)]
1. IMP => N6-(1,2-Dicarboxyethyl)-AMP. GTP + IMP + L-Aspartate <=> GDP + Orthophosphate + N6-(1,2-Dicarboxyethyl)-AMP (R01135, EC 6.3.4.4). Catalysed by adenylosuccinate synthase: purA (SSON_4362).
2. N6-(1,2-Dicarboxyethyl)-AMP => AMP. N6-(1,2-Dicarboxyethyl)-AMP <=> Fumarate + AMP (R01083, EC 4.3.2.2). Catalysed by adenylosuccinate lyase: purB.
3. AMP <=> ADP. ATP + AMP <=> 2 ADP (R00127, EC 2.7.4.3). Catalysed by adenylate kinase: adk (SSON_0461).
4. ADP <=> ATP. ATP + NDP <=> ADP + Nucleoside triphosphate (R00331, EC 2.7.4.6). Catalysed by nucleoside-diphosphate kinase: ndk.

[Deoxyribonucleotide biosynthesis, ADP/GDP/CDP/UDP => dATP/dGTP/dCTP/dUTP (module M00053, complete in this genome)]
1. ADP => dADP. dADP + Thioredoxin disulfide + H2O <=> Thioredoxin + ADP (R02017, EC 1.17.4.1). Catalysed by ribonucleoside-diphosphate reductase alpha chain: nrdA (SSON_2293), nrdE (SSON_2820); ribonucleoside-diphosphate reductase beta chain: nrdB (SSON_2294), nrdF (SSON_2821).
2. dADP <=> dATP. ATP + dADP <=> ADP + dATP (R01137, EC 2.7.4.6). Catalysed by nucleoside-diphosphate kinase: ndk.
3. New starting compound: GDP => dGDP. dGDP + Thioredoxin disulfide + H2O <=> GDP + Thioredoxin (R02019, EC 1.17.4.1). Catalysed by ribonucleoside-diphosphate reductase alpha chain: nrdA, nrdE; ribonucleoside-diphosphate reductase beta chain: nrdB, nrdF.
4. dGDP <=> dGTP. ATP + dGDP <=> ADP + dGTP (R01857, EC 2.7.4.6). Catalysed by nucleoside-diphosphate kinase: ndk.
5. New starting compound: CDP => dCDP. dCDP + Thioredoxin disulfide + H2O <=> Thioredoxin + CDP (R02024, EC 1.17.4.1). Catalysed by ribonucleoside-diphosphate reductase alpha chain: nrdA, nrdE; ribonucleoside-diphosphate reductase beta chain: nrdB, nrdF.
6. dCDP => dCTP. ATP + dCDP <=> ADP + dCTP (R02326, EC 2.7.4.6). Catalysed by nucleoside-diphosphate kinase: ndk.
7. New starting compound: UDP => dUDP. dUDP + Thioredoxin disulfide + H2O <=> Thioredoxin + UDP (R02018, EC 1.17.4.1). Catalysed by ribonucleoside-diphosphate reductase alpha chain: nrdA, nrdE; ribonucleoside-diphosphate reductase beta chain: nrdB, nrdF.
8. dUDP => dUTP. ATP + dUDP <=> ADP + dUTP (R02331, EC 2.7.4.6). Catalysed by nucleoside-diphosphate kinase: ndk.

[Guanine ribonucleotide degradation, GMP => Urate (module M00959, partly present)]
1. GMP => Guanosine. GMP + H2O <=> Guanosine + Orthophosphate (R01227, EC 3.1.3.5, 3.1.3.-). Catalysed by 5'-nucleotidase: nagD; 5'/3'-nucleotidase: surE; 5'-nucleotidase / UDP-sugar diphosphatase: ushA; GMP/IMP 5'-nucleotidase: yrfG.
2. Guanosine <=> Guanine. Guanosine + Orthophosphate <=> Guanine + alpha-D-Ribose 1-phosphate (R02147, EC 2.4.2.1). Catalysed by purine-nucleoside phosphorylase: deoD; purine-nucleoside/S-methyl-5'-thioadenosine phosphorylase / adenosine deaminase: yfiH; purine/pyrimidine-nucleoside phosphorylase: yaiE.
3. Guanine => Xanthine. Reaction R01676. No gene is listed for this step.
4. Xanthine => Urate. Reaction R02103 (SSON_3017, ygeT, SSON_3019), as in step 7 of module M00958.

[Further reactions]
- 5-Hydroxyisourate => 5-Hydroxy-2-oxo-4-ureido-2,5-dihydro-1H-imidazole-5-carboxylate. 5-Hydroxyisourate + H2O <=> 5-Hydroxy-2-oxo-4-ureido-2,5-dihydro-1H-imidazole-5-carboxylate (R06601, EC 3.5.2.17). Catalysed by 5-hydroxyisourate hydrolase: yedX (SSON_2029).
- D-Ribose 5-phosphate => 5-Phospho-alpha-D-ribose 1-diphosphate. ATP + D-Ribose 5-phosphate <=> AMP + 5-Phospho-alpha-D-ribose 1-diphosphate (R01049, EC 2.7.6.1). Catalysed by ribose-phosphate pyrophosphokinase: prsA (SSON_1971).
- 1-(5'-Phosphoribosyl)-5-amino-4-imidazolecarboxamide <=> 5-Amino-4-imidazolecarboxyamide. 1-(5'-Phosphoribosyl)-5-amino-4-imidazolecarboxamide + Diphosphate <=> 5-Amino-4-imidazolecarboxyamide + 5-Phospho-alpha-D-ribose 1-diphosphate (R04378, EC 2.4.2.7). Catalysed by adenine phosphoribosyltransferase: apt (SSON_0456).
- AMP => Adenine. AMP + H2O <=> Adenine + D-Ribose 5-phosphate (R00182, EC 3.2.2.4). Catalysed by AMP nucleosidase: amn (SSON_2047); pyrimidine/purine-5'-nucleotide nucleosidase: ygdH (SSON_2952).
- Adenine => Hypoxanthine. Adenine + H2O <=> Hypoxanthine + Ammonia (R01244, EC 3.5.4.2). Catalysed by adenine deaminase: yicP (SSON_3619).
- Hypoxanthine => IMP. IMP + Diphosphate <=> Hypoxanthine + 5-Phospho-alpha-D-ribose 1-diphosphate (R01132, EC 2.4.2.8). Catalysed by hypoxanthine phosphoribosyltransferase: hpt (SSON_0133).
- Adenine <=> Deoxyadenosine. Deoxyadenosine + Orthophosphate <=> Adenine + 2-Deoxy-D-ribose 1-phosphate (R02557, EC 2.4.2.1). Catalysed by purine-nucleoside phosphorylase: deoD.
- dAMP <=> dADP. ATP + dAMP <=> ADP + dADP (R01547, EC 2.7.4.3). Catalysed by adenylate kinase: adk.
- dAMP <=> Deoxyadenosine. dAMP + H2O <=> Deoxyadenosine + Orthophosphate (R02088, EC 3.1.3.5, 3.1.3.89). Catalysed by 5'-nucleotidase: nagD; 5'/3'-nucleotidase: surE; 5'-deoxynucleotidase: SSON_2348; 5'-nucleotidase / UDP-sugar diphosphatase: ushA.
- Deoxyadenosine => Deoxyinosine. Deoxyadenosine + H2O <=> Deoxyinosine + Ammonia (R02556, EC 3.5.4.4). Catalysed by adenosine deaminase: add.
- Deoxyinosine <=> Hypoxanthine. Deoxyinosine + Orthophosphate <=> Hypoxanthine + 2-Deoxy-D-ribose 1-phosphate (R02748, EC 2.4.2.1). Catalysed by purine-nucleoside phosphorylase: deoD.
- AMP <=> Adenine. AMP + Diphosphate <=> Adenine + 5-Phospho-alpha-D-ribose 1-diphosphate (R00190, EC 2.4.2.7). Catalysed by adenine phosphoribosyltransferase: apt.
- Inosine <=> IMP. ATP + Inosine <=> ADP + IMP (R01131, EC 2.7.1.73). Catalysed by inosine kinase: gsk (SSON_0464).
- Adenosine <=> Adenine. Adenosine + Orthophosphate <=> Adenine + alpha-D-Ribose 1-phosphate (R01561, EC 2.4.2.1). Catalysed by purine-nucleoside phosphorylase: deoD; purine-nucleoside/S-methyl-5'-thioadenosine phosphorylase / adenosine deaminase: yfiH; purine/pyrimidine-nucleoside phosphorylase: yaiE.
- Xanthine => Xanthosine 5'-phosphate. Xanthosine 5'-phosphate + Diphosphate <=> Xanthine + 5-Phospho-alpha-D-ribose 1-diphosphate (R02142, EC 2.4.2.22, 2.4.2.8). Catalysed by hypoxanthine phosphoribosyltransferase: hpt; xanthine phosphoribosyltransferase: gpt (SSON_0280).
- Xanthosine 5'-phosphate => Xanthosine. Xanthosine 5'-phosphate + H2O <=> Xanthosine + Orthophosphate (R02719, EC 3.1.3.5). Catalysed by 5'-nucleotidase: nagD; 5'/3'-nucleotidase: surE; 5'-nucleotidase / UDP-sugar diphosphatase: ushA.
- Xanthosine <=> Xanthine. Xanthosine + Orthophosphate <=> Xanthine + alpha-D-Ribose 1-phosphate (R02297, EC 2.4.2.1). Catalysed by purine-nucleoside phosphorylase: deoD; purine/pyrimidine-nucleoside phosphorylase: yaiE.
- Carbamoyl phosphate => HCO3- + Ammonia. ATP + Ammonia + HCO3- <=> ADP + Carbamoyl phosphate + H2O (R00150, EC 2.7.2.2). Catalysed by carbamate kinase: yahI (SSON_0310), arcC (SSON_0497), yqeA (SSON_3025).
- P1,P4-Bis(5'-adenosyl)tetraphosphate => ADP. P1,P4-Bis(5'-adenosyl)tetraphosphate + H2O <=> 2 ADP (R00125, EC 3.6.1.41). Catalysed by bis(5'-nucleosyl)-tetraphosphatase (symmetrical): apaH (SSON_0057).
- ATP => AMP. ATP + H2O <=> AMP + Diphosphate (R00087, EC 3.6.1.9). Catalysed by nucleoside triphosphate diphosphatase: mazG (SSON_2938).
- ATP => 3',5'-Cyclic AMP. ATP <=> 3',5'-Cyclic AMP + Diphosphate (R00089, EC 4.6.1.1). Catalysed by adenylate cyclase, class 1: cyaA (SSON_3978).
- 3',5'-Cyclic AMP => AMP. 3',5'-Cyclic AMP + H2O <=> AMP (R00191, EC 3.1.4.53). Catalysed by 3',5'-cyclic-AMP phosphodiesterase: icc (SSON_3170).
- ATP => dATP. ATP + Formate <=> dATP + CO2 + H2O (R11634, EC 1.1.98.6). Catalysed by ribonucleoside-triphosphate reductase (formate): nrdD (SSON_4419).
- GMP => IMP. IMP + Ammonia + NADP+ <=> GMP + NADPH + H+ (R01134, EC 1.7.1.7). Catalysed by GMP reductase: guaC (SSON_0112).
- GMP <=> Guanosine. ATP + Guanosine <=> ADP + GMP (R01228, EC 2.7.1.73). Catalysed by inosine kinase: gsk.
- Guanine => GMP. GMP + Diphosphate <=> Guanine + 5-Phospho-alpha-D-ribose 1-diphosphate (R01229, EC 2.4.2.22, 2.4.2.8). Catalysed by hypoxanthine phosphoribosyltransferase: hpt; xanthine phosphoribosyltransferase: gpt.
- dGTP => dGMP. dGTP + H2O <=> dGMP + Diphosphate (R01855, EC 3.6.1.-). Catalysed by XTP/dITP diphosphohydrolase: yggV (SSON_3108).
- dGMP <=> Deoxyguanosine. dGMP + H2O <=> Deoxyguanosine + Orthophosphate (R01968, EC 3.1.3.5, 3.1.3.89). Catalysed by 5'-nucleotidase: nagD; 5'/3'-nucleotidase: surE; 5'-deoxynucleotidase: SSON_2348; 5'-nucleotidase / UDP-sugar diphosphatase: ushA.
- dGMP <=> dGDP. ATP + dGMP <=> ADP + dGDP (R02090, EC 2.7.4.8). Catalysed by guanylate kinase: gmk.
- N6-Succino-2-amino-2'-deoxyadenylate => dZMP. N6-Succino-2-amino-2'-deoxyadenylate <=> dZMP + Fumarate (R12851, EC 4.3.2.2). Catalysed by adenylosuccinate lyase: purB.
- dZMP => dZDP. dZMP + ATP <=> dZDP + ADP (R12852, EC 2.7.4.8). Catalysed by guanylate kinase: gmk.
- dZDP => dZTP. dZDP + ATP <=> dZTP + ADP (R12853, EC 2.7.4.6). Catalysed by nucleoside-diphosphate kinase: ndk.
- Deoxyguanosine <=> Guanine. Deoxyguanosine + Orthophosphate <=> Guanine + 2-Deoxy-D-ribose 1-phosphate (R01969, EC 2.4.2.1). Catalysed by purine-nucleoside phosphorylase: deoD.
- GTP => GMP. GTP + H2O <=> GMP + Diphosphate (R00426, EC 3.6.1.9). Catalysed by nucleoside triphosphate diphosphatase: mazG.
- GTP => Guanosine 3'-diphosphate 5'-triphosphate. ATP + GTP <=> AMP + Guanosine 3'-diphosphate 5'-triphosphate (R00429, EC 2.7.6.5). Catalysed by GTP pyrophosphokinase: relA (SSON_2941); GTP diphosphokinase / guanosine-3',5'-bis(diphosphate) 3'-diphosphatase: spoT (SSON_3755).
- Guanosine 3'-diphosphate 5'-triphosphate <=> Guanosine 3',5'-bis(diphosphate). Guanosine 3'-diphosphate 5'-triphosphate + H2O <=> Guanosine 3',5'-bis(diphosphate) + Orthophosphate (R03409, EC 3.6.1.11, 3.6.1.40). Catalysed by exopolyphosphatase / guanosine-5'-triphosphate,3'-diphosphate pyrophosphatase: ppx (SSON_2584), gppA (SSON_3950).
- Guanosine 3',5'-bis(diphosphate) <=> GDP. Guanosine 3',5'-bis(diphosphate) + H2O <=> GDP + Diphosphate (R00336, EC 3.1.7.2). Catalysed by GTP diphosphokinase / guanosine-3',5'-bis(diphosphate) 3'-diphosphatase: spoT.
- GTP => 3',5'-Cyclic GMP. GTP <=> 3',5'-Cyclic GMP + Diphosphate (R00434, EC 4.6.1.1). Catalysed by adenylate cyclase, class 1: cyaA.
- GTP => dGTP. GTP + Formate <=> dGTP + CO2 + H2O (R11633, EC 1.1.98.6). Catalysed by ribonucleoside-triphosphate reductase (formate): nrdD.
- ITP => IDP. ITP + H2O <=> IDP + Orthophosphate (R00719, EC 3.6.1.73). Catalysed by inosine/xanthosine triphosphatase: yjjX (SSON_4544).
- IDP <=> ITP. ATP + IDP <=> ADP + ITP (R00722, EC 2.7.4.6). Catalysed by nucleoside-diphosphate kinase: ndk.
- ITP => IMP. ITP + H2O <=> IMP + Diphosphate (R00720, EC 3.6.1.66). Catalysed by XTP/dITP diphosphohydrolase: yggV; nucleoside triphosphate diphosphatase: mazG.
- ADP-ribose => D-Ribose 5-phosphate. ADP-ribose + H2O <=> AMP + D-Ribose 5-phosphate (R01054, EC 3.6.1.13, 3.6.1.-). Catalysed by ADP-ribose diphosphatase: yqiE (SSON_3172); ADP compounds hydrolase: yrfE (SSON_3528).
- alpha-D-Ribose 1-phosphate <=> D-Ribose 5-phosphate (R01057, EC 5.4.2.2, 5.4.2.7). Catalysed by phosphoglucomutase: pgm (SSON_0642); phosphopentomutase: deoB (SSON_4534).
- XTP => Xanthosine 5'-phosphate. XTP + H2O <=> Xanthosine 5'-phosphate + Diphosphate (R02720, EC 3.6.1.66). Catalysed by XTP/dITP diphosphohydrolase: yggV.
- dIDP <=> dITP. ATP + dIDP <=> ADP + dITP (R03530, EC 2.7.4.6). Catalysed by nucleoside-diphosphate kinase: ndk.
- dITP => 2'-Deoxyinosine 5'-phosphate. dITP + H2O <=> 2'-Deoxyinosine 5'-phosphate + Diphosphate (R03531, EC 3.6.1.66). Catalysed by XTP/dITP diphosphohydrolase: yggV.
- 2',3'-Cyclic AMP => 3'-AMP. 2',3'-Cyclic AMP + H2O <=> 3'-AMP (R03537, EC 3.1.4.16). Catalysed by 2',3'-cyclic-nucleotide 2'-phosphodiesterase / 3'-nucleotidase: cpdB (SSON_4398).
- 3'-AMP => Adenosine. 3'-AMP + H2O <=> Adenosine + Orthophosphate (R01562, EC 3.1.3.6). Catalysed by 2',3'-cyclic-nucleotide 2'-phosphodiesterase / 3'-nucleotidase: cpdB; 5'/3'-nucleotidase: surE.
- 2',3'-Cyclic GMP => Guanosine 3'-phosphate. 2',3'-Cyclic GMP + H2O <=> Guanosine 3'-phosphate (R05135, EC 3.1.4.16). Catalysed by 2',3'-cyclic-nucleotide 2'-phosphodiesterase / 3'-nucleotidase: cpdB.
- Guanosine 3'-phosphate => Guanosine. Guanosine 3'-phosphate + H2O <=> Guanosine + Orthophosphate (R02148, EC 3.1.3.6). Catalysed by 2',3'-cyclic-nucleotide 2'-phosphodiesterase / 3'-nucleotidase: cpdB; 5'/3'-nucleotidase: surE.
- Sulfate => Adenylyl sulfate. ATP + Sulfate <=> Diphosphate + Adenylyl sulfate (R00529, EC 2.7.7.4). Catalysed by sulfate adenylyltransferase subunit 1: cysN (SSON_2899); sulfate adenylyltransferase subunit 2: cysD (SSON_2900).
- Adenylyl sulfate => 3'-Phosphoadenylyl sulfate. ATP + Adenylyl sulfate <=> ADP + 3'-Phosphoadenylyl sulfate (R00509, EC 2.7.1.25). Catalysed by adenylylsulfate kinase: cysC (SSON_2898).

[Compounds on the reference map, across all species]
ATP; ADP; CO2; Ammonia; AMP; GDP; Glycine; DNA; GTP; RNA; Glyoxylate; 3'-Phosphoadenylyl sulfate; Adenosine 3',5'-bisphosphate; Sulfate; L-Glutamine; ITP; Urea; IDP; D-Ribose 5-phosphate; 5-Phospho-alpha-D-ribose 1-diphosphate; IMP; dATP; GMP; Adenine; Carbamoyl phosphate; dADP; Oxalate; Adenosine; Adenylyl sulfate; Guanine; Hypoxanthine; dGTP; HCO3-; Inosine; ADP-ribose; Deoxyguanosine; dAMP; dGDP; dGMP; Urate; Xanthine; Guanosine; Allantoate; Deoxyadenosine; 3',5'-Cyclic AMP; (S)-Ureidoglycolate; alpha-D-Ribose 1-phosphate; Xanthosine 5'-phosphate; XTP; Oxalureate; 3',5'-Cyclic GMP; Guanosine 3',5'-bis(diphosphate); P1,P4-Bis(5'-adenosyl)tetraphosphate; P1,P4-Bis(5'-guanosyl) tetraphosphate; dIDP; dITP; 3'-AMP; Oxamate; Xanthosine; (S)-Ureidoglycine; (R)(-)-Allantoin; (S)-Allantoin; 2',3'-Cyclic AMP; N-Formiminoglycine; 5-Phosphoribosylamine; Aminoimidazole ribotide; Adenosine tetraphosphate; Inosine 5'-tetraphosphate; N6-(1,2-Dicarboxyethyl)-AMP; 5'-Phosphoribosylglycinamide; 5-Amino-4-imidazolecarboxyamide; 5'-Phosphoribosyl-N-formylglycinamide; P1,P4-Bis(5'-xanthosyl) tetraphosphate; Guanosine 3'-diphosphate 5'-triphosphate; 2-(Formamido)-N1-(5'-phosphoribosyl)acetamidine; 1-(5'-Phosphoribosyl)-5-amino-4-imidazolecarboxamide; 1-(5'-Phosphoribosyl)-5-formamido-4-imidazolecarboxamide; 1-(5-Phospho-D-ribosyl)-5-amino-4-imidazolecarboxylate; 1-(5'-Phosphoribosyl)-5-amino-4-(N-succinocarboxamide)-imidazole; 5-Aminoimidazole; Deoxyinosine; Urate-3-ribonucleoside; 5-Ureido-4-imidazole carboxylate; 5-Amino-4-imidazole carboxylate; Acetyl adenylate; Guanosine 3'-phosphate; 2',3'-Cyclic GMP; Imidazolone; 2'-Deoxyinosine 5'-phosphate; P1,P3-Bis(5'-adenosyl) triphosphate; 5'-Benzoylphosphoadenosine; 5'-Butyrylphosphoinosine; 5-Hydroxyisourate; 5-Hydroxy-2-oxo-4-ureido-2,5-dihydro-1H-imidazole-5-carboxylate; 5-Carboxyamino-1-(5-phospho-D-ribosyl)imidazole; N6-Succino-2-amino-2'-deoxyadenylate; dZMP; dZDP; dZTP; 8-Hydroxyadenine; 2,8-Dihydroxyadenine

[Modules complete in this genome]
- De novo purine biosynthesis, PRPP + glutamine => IMP (M00048)
- Adenine ribonucleotide biosynthesis, IMP => ADP,ATP (M00049)
- Guanine ribonucleotide biosynthesis, IMP => GDP,GTP (M00050)
- Deoxyribonucleotide biosynthesis, ADP/GDP/CDP/UDP => dATP/dGTP/dCTP/dUTP (M00053)
- PRPP biosynthesis, ribose-5P => PRPP (M00005)
- Adenine ribonucleotide degradation, AMP => Urate (M00958)

[Related pathways]
- Pentose phosphate pathway; Arginine biosynthesis; Alanine, aspartate and glutamate metabolism; Glycine, serine and threonine metabolism; Histidine metabolism; Glyoxylate and dicarboxylate metabolism; Thiamine metabolism; Riboflavin metabolism; Folate biosynthesis
